Biotin metabolism - Varanus komodoensis (Komodo dragon)
KEGG pathway vko00780
Organism: Varanus komodoensis (Komodo dragon) (Eukaryotes > Animals > Reptiles > Squamata)
Projected from a reference pathway through KEGG orthologs, so not all of it need apply to this organism.
Class: Metabolism > Metabolism of cofactors and vitamins

Biotin (vitamin H or vitamin B7) is the essential cofactor of biotin-dependent carboxylases, such as pyruvate carboxylase and acetyl-CoA carboxylase. Mammals cannot synthesize biotin, while in bacteria, fungi, and plants it is synthesized from pimelate thioester through different pathways. In E. coli and many organisms, pimelate thioester is derived from malonyl-ACP. The pathway starts with the methylation to malonyl-ACP methyl ester, followed by the fatty acid chain elongation cycle to form pimeloyl-ACP methyl ester, which is then demethylated to form pimeloyl-ACP. Pimeloyl-ACP is converted to biotin through the final four steps in the biotin bicyclic ring assembly, which are conserved among biotin-producing organisms. In B. subtilis, biotin is derived from pimeloyl-ACP formed by oxidative cleavage of long-chain acyl-ACPs. Some bacteria synthesize biotin from pimeloyl-CoA derived from pimelate. Biotin is covalently attached to biotin-dependent carboxylase by biotin protein ligase, also known as holocarboxylase synthase in mammals, to form an active holocarboxylase. After degradation of the biotinylated carboxylase into biocytin, it is further degraded by biotinidase to release free biotin, which is recycled in holocarboxylase synthesis. Biotin is catabolized by beta-oxidation of the valeric acid side chain or oxidation of sulfur in the heterocyclic ring.

## Reactions
* Malonyl-[acp] methyl ester => 3-Ketoglutaryl-[acp] methyl ester. Malonyl-[acp] methyl ester + Malonyl-[acyl-carrier protein] <=> 3-Ketoglutaryl-[acp] methyl ester + CO2 + Acyl-carrier protein (R10115, EC 2.3.1.179). Catalysed by 3-oxoacyl-[acyl-carrier-protein] synthase II: OXSM (123033056).
* Glutaryl-[acp] methyl ester => 3-Ketopimeloyl-[acp] methyl ester. Glutaryl-[acp] methyl ester + Malonyl-[acyl-carrier protein] <=> 3-Ketopimeloyl-[acp] methyl ester + CO2 + Acyl-carrier protein (R10119, EC 2.3.1.179). Catalysed by 3-oxoacyl-[acyl-carrier-protein] synthase II: OXSM.
* Biotin => Biotinyl-5'-AMP. ATP + Biotin <=> Diphosphate + Biotinyl-5'-AMP (R01074, EC 6.3.4.10, 6.3.4.11, 6.3.4.15, 6.3.4.9). Catalysed by biotin---protein ligase: HLCS (123028983).
* Biotinyl-5'-AMP => Holo-[carboxylase]. Biotinyl-5'-AMP + Apo-[carboxylase] <=> AMP + Holo-[carboxylase] (R05145, EC 6.3.4.10, 6.3.4.11, 6.3.4.15, 6.3.4.9). Catalysed by biotin---protein ligase: HLCS.
* Biocytin => L-Lysine + Biotin. Biocytin + H2O <=> Biotin + L-Lysine (R01077, EC 3.5.1.12). Catalysed by biotinidase: BTD (123033836).
